Organism: Echeneis naucrates. Proteins placed by automatic annotation (unreviewed entries).

Sub-pathway: 7,8-dihydroneopterin triphosphate from GTP
Step 1 of 1: GTP cyclohydrolase I (EC 3.5.4.16). Genes: gch2 (A0A665T7V8), LOC115055754 (A0A665TKM6), gch1 (A0A665WX87)
  GTP + H2O = 7,8-dihydroneopterin 3'-triphosphate + formate + H(+) [RHEA:17473]

Pathway: 7,8-dihydroneopterin triphosphate biosynthesis (cofactor biosynthesis) in Echeneis naucrates.
